Organism: Corynebacterium camporealensis. Proteins placed by automatic annotation (unreviewed entries).

Other members. Genes: efp (UL81_06445, A0A0F6QW68)

Pathway: polypeptide chain elongation (protein biosynthesis) in Corynebacterium camporealensis.
